Organism: Labeo rohita. Proteins placed by automatic annotation (unreviewed entries).

Sub-pathway: pyridoxine 5'-phosphate from D-erythrose 4-phosphate
Step 3 of 5: phosphoserine transaminase (EC 2.6.1.52). Genes: ROHU_017638 (A0A498MVT9)
  O-phospho-L-serine + 2-oxoglutarate = 3-phosphooxypyruvate + L-glutamate [RHEA:14329]
  4-(phosphooxy)-L-threonine + 2-oxoglutarate = (R)-3-hydroxy-2-oxo-4-phosphooxybutanoate + L-glutamate [RHEA:16573]

Pathway: pyridoxine 5'-phosphate biosynthesis (cofactor biosynthesis) in Labeo rohita.
